AGORA2 Acinetobacter baumannii LAC 4: Tetrahydrobiopterin metabolism
Organism: Acinetobacter baumannii LAC 4
3 reactions and 3 genes.

1. 6, 7-Dihydropteridine Reductase, EC 1.5.1.34
   6,7-dihydrobiopterin + H+ + NADH -> NAD+ + 5,6,7,8-tetrahydrobiopterin  (cytosol)
   Genes: RR41_RS07120 or RR41_RS04360
   MetaNetX MNXR97436

2. GTP Cyclohydrolase I, EC 3.5.4.16
   GTP + H2O -> 7,8-dihydroneopterin 3-triphosphate(4-) + Formate + H+  (cytosol)
   Genes: RR41_RS05580
   Rhea 17476; KEGG R00424; MetaNetX MNXR100453

3. NADPH:6, 7-Dihydropteridine Oxidoreductase Ec:1.5.1.34
   6,7-dihydrobiopterin + H+ + NADPH -> NADP+ + 5,6,7,8-tetrahydrobiopterin  (cytosol)
   Genes: RR41_RS07120 or RR41_RS04360
   MetaNetX MNXR105334

Genes: RR41_RS07120, RR41_RS04360, RR41_RS05580